UDP-alpha-D-glucuronate biosynthesis in Marinobacter maroccanus

Class: Nucleotide-sugar biosynthesis. Proteins placed by automatic annotation (unreviewed entries).

Sub-pathway: UDP-alpha-D-glucuronate from UDP-alpha-D-glucose
Step 1 of 1: UDP-glucose 6-dehydrogenase (EC 1.1.1.22). Genes: KEHDKFFH_08040 (A0A2S5ZB94)
  UDP-alpha-D-glucose + 2 NAD(+) + H2O = UDP-alpha-D-glucuronate + 2 NADH + 3 H(+) [RHEA:23596]
